Hexose metabolism in Acromyrmex echinatior

Class: Carbohydrate metabolism. Proteins placed by automatic annotation (unreviewed entries).

Member: aldose 1-epimerase (EC 5.1.3.3). Genes: G5I_10227 (F4WWB1)
  alpha-D-glucose = beta-D-glucose [RHEA:10264]
  alpha-D-galactose = beta-D-galactose [RHEA:28675]
Member: hexokinase (EC 2.7.1.1); glucokinase (EC 2.7.1.2). Genes: G5I_10830 (F4WXX5)
  D-glucose + ATP = D-glucose 6-phosphate + ADP + H(+) [RHEA:17825]
  a D-hexose + ATP = a D-hexose 6-phosphate + ADP + H(+) [RHEA:22740]
  D-fructose + ATP = D-fructose 6-phosphate + ADP + H(+) [RHEA:16125]
Member: hexokinase (EC 2.7.1.1); glucokinase (EC 2.7.1.2). Genes: G5I_06530 (F4WLA6)
  D-glucose + ATP = D-glucose 6-phosphate + ADP + H(+) [RHEA:17825]
  a D-hexose + ATP = a D-hexose 6-phosphate + ADP + H(+) [RHEA:22740]
  D-fructose + ATP = D-fructose 6-phosphate + ADP + H(+) [RHEA:16125]
  D-mannose + ATP = D-mannose 6-phosphate + ADP + H(+) [RHEA:11028]
